Psychrobacter_glaciei_S33_bc28__testmultiplegenomes_RAST_fbamodel_SEED_model (TheMEMOLab/SalmonMicrobialGenomeAtlas_SMGA): Peptidoglycan biosynthesis
Organism: Psychrobacter glaciei
7 reactions and 6 genes.
The model file names no subsystems; reactions are grouped by the subsystem or pathway that their identifiers have in BiGG, VMH, KEGG or MetaCyc, so a group may be only a fragment of its pathway.

reaction | equation | compartment | EC | gene rule | PMID
rxn03141_c0: UDP-N-acetylmuramoyl-L-alanyl-D-glutamyl-L-lysine:alanyl-D-alanine | ATP + Ala-Ala + UDP-N-acetylmuramoyl-L-alanyl-gamma-D-glutamyl-L-lysine -> ADP + Phosphate + H+ + UDPMurAc(oyl-L-Ala-D-gamma-Glu-L-Lys-D-Ala-D-Ala) | cytosol_0 | 6.3.2.10 | Psychrobacter_glaciei_S33_bc28__testmultiplegenomes.RAST.CDS.1610 | -
rxn03903_c0: UDPMurAcoyl L Ala D gamma Glu L Lys D Ala D Ala undecaprenyl phosphate phospho N acetylmuramoyl pentapeptide transferase | Undecaprenylphosphate + UDPMurAc(oyl-L-Ala-D-gamma-Glu-L-Lys-D-Ala-D-Ala) <-> UMP + MurAc(oyl-L-Ala-D-gamma-Glu-L-Lys-D-Ala-D-Ala)-diphospho- undecaprenol | cytosol_0 | 2.7.8.13 | Psychrobacter_glaciei_S33_bc28__testmultiplegenomes.RAST.CDS.1609 | -
rxn03904_c0: UDP N acetylmuramoyl L alanyl gamma D glutamyl meso 2 6 diaminopimeloyl D alanyl D alanine undecaprenyl phosphate phospho N acetylmuramoyl pentapeptide transferase | Undecaprenylphosphate + UDP-N-acetylmuramoyl-L-alanyl-D-glutamyl-6-carboxy-L-lysyl-D-alanyl- D-alanine <-> UMP + Undecaprenyl-diphospho-N-acetylmuramoyl-L-alanyl-D-glutamyl-meso-2-6-diaminopimeloyl-D-alanyl-D-alanine | cytosol_0 | 2.7.8.13 | Psychrobacter_glaciei_S33_bc28__testmultiplegenomes.RAST.CDS.1609 | -
rxn03408_c0: UDP N acetyl D glucosamine undecaprenyl diphospho N acetylmuramoyl L alanyl gamma D glutamyl meso 2 6 diaminopimeloyl D alanyl D alanine 4 beta N acetylglucosaminlytransferase | UDP-N-acetylglucosamine + Undecaprenyl-diphospho-N-acetylmuramoyl-L-alanyl-D-glutamyl-meso-2-6-diaminopimeloyl-D-alanyl-D-alanine <-> UDP + Undecaprenyl-diphospho-N-acetylmuramoyl--N-acetylglucosamine-L-ala-D-glu-meso-2-6-diaminopimeloyl-D-ala-D-ala | cytosol_0 | 2.4.1.227 | Psychrobacter_glaciei_S33_bc28__testmultiplegenomes.RAST.CDS.1239 | -
rxn03933_c0: UDP N acetyl D glucosamine N acetyl alpha D muramyloyl L Ala gamma D Glu L Lys D Ala D Ala diphosphoundecaprenol 4 beta N acetylglucosaminlytransferase | UDP-N-acetylglucosamine + MurAc(oyl-L-Ala-D-gamma-Glu-L-Lys-D-Ala-D-Ala)-diphospho- undecaprenol <-> UDP + Undecaprenyl-diphospho-N-acetylmuramoyl-(N-acetylglucosamine)-L-alanyl-gamma-D-glutamyl-L-lysyl-D-alanyl-D-alanine | cytosol_0 | 2.4.1.227 | Psychrobacter_glaciei_S33_bc28__testmultiplegenomes.RAST.CDS.1239 | -
rxn03407_c0: Undecaprenyl diphospho N acetylmuramoyl N acetylglucosamine L alanyl gamma D glutamyl L lysyl D alanyl D alanine ammonia ligase ADP forming | ATP + NH3 + Undecaprenyl-diphospho-N-acetylmuramoyl-(N-acetylglucosamine)-L-alanyl-gamma-D-glutamyl-L-lysyl-D-alanyl-D-alanine -> ADP + Phosphate + H+ + Undecaprenyl-diphospho-N-acetylmuramoyl-(N-acetylglucosamine)-L-alanyl-D-isoglutaminyl-L-lysyl-D-alanyl-D-alanine | cytosol_0 | 6.3.5.- | Psychrobacter_glaciei_S33_bc28__testmultiplegenomes.RAST.CDS.468 or Psychrobacter_glaciei_S33_bc28__testmultiplegenomes.RAST.CDS.467 | -
rxn03901_c0: Undecaprenyl-diphosphate phosphohydrolase | H2O + Bactoprenyl diphosphate -> Phosphate + 2 H+ + Undecaprenylphosphate | cytosol_0 | 3.6.1.27 | Psychrobacter_glaciei_S33_bc28__testmultiplegenomes.RAST.CDS.1189 | -

Genes: Psychrobacter_glaciei_S33_bc28__testmultiplegenomes.RAST.CDS.1239, Psychrobacter_glaciei_S33_bc28__testmultiplegenomes.RAST.CDS.1609, Psychrobacter_glaciei_S33_bc28__testmultiplegenomes.RAST.CDS.468, Psychrobacter_glaciei_S33_bc28__testmultiplegenomes.RAST.CDS.467, Psychrobacter_glaciei_S33_bc28__testmultiplegenomes.RAST.CDS.1610, Psychrobacter_glaciei_S33_bc28__testmultiplegenomes.RAST.CDS.1189